FAD biosynthesis in Bifidobacterium ruminantium

Class: Cofactor biosynthesis. Proteins placed by automatic annotation (unreviewed entries).

Sub-pathway: FAD from FMN
Step 1 of 1: FAD synthase (EC 2.7.7.2); riboflavin kinase (EC 2.7.1.26). Genes: BRUM_0751 (A0A087CWF9)
  FMN + ATP + H(+) = FAD + diphosphate [RHEA:17237]
  riboflavin + ATP = FMN + ADP + H(+) [RHEA:14357]
